EMBL GEMs Colwellia agarivorans QM50: genome-scale metabolic model of Colwellia agarivorans QM50
Built automatically with CarveMe from the RefSeq genome (Machado et al. 2018, PMID 30192979).

The model has 1717 reactions, 1235 metabolites and 845 genes. Metabolites by compartment: cytosol 849, periplasm 228, extracellular space 158.
The model file names no subsystems; reactions are grouped by the subsystem or pathway that their identifiers have in BiGG, VMH, KEGG or MetaCyc, so a group may be only a fragment of its pathway.

Subsystems (reactions, genes):
- Glycerophospholipid metabolism: 204, 24
- Exchange and demand reactions: 155, 0
- Cofactor and Prosthetic Group Biosynthesis: 144, 131
- Transport, Inner Membrane: 134, 40
- Cell Envelope Biosynthesis: 106, 48
- Nucleotide Salvage Pathway: 98, 60
- Alternate Carbon Metabolism: 89, 90
- Transport, Outer Membrane Porin: 74, 4
- Membrane Lipid Metabolism: 58, 33
- Transport: 54, 41
- Lipopolysaccharide Biosynthesis / Recycling: 47, 23
- Transport, extracellular: 37, 27
- Arginine and proline metabolism: 35, 36
- Inorganic Ion Transport and Metabolism: 35, 25
- Murein Recycling: 24, 16
- Purine and Pyrimidine Biosynthesis: 23, 22
- Transport, Outer Membrane: 22, 15
- Tyrosine, Tryptophan, and Phenylalanine Metabolism: 19, 20
- Glycolysis / Gluconeogenesis: 19, 27
- Valine, leucine, and isoleucine metabolism: 18, 21
- Reactions with no subsystem: 17, 13
- Histidine metabolism: 17, 19
- Oxidative Phosphorylation: 17, 31
- Methionine Metabolism: 15, 12
- Threonine and Lysine Metabolism: 14, 17
- Cysteine Metabolism: 13, 25
- Pyruvate metabolism: 12, 13
- Murein Biosynthesis: 12, 6
- Pentose phosphate pathway: 11, 13
- Citric Acid Cycle: 10, 16
- Folate Metabolism: 9, 13
- Alanine and Aspartate Metabolism: 9, 11
- Nitrogen metabolism: 8, 11
- Glycine and Serine Metabolism: 8, 10
- Anaplerotic Reactions: 7, 9
- Tyrosine metabolism: 6, 5
- Lysine metabolism: 6, 5
- Fatty Acid Metabolism: 6, 5
- Amino acids and related molecules: 6, 4
- Nucleotides and nucleic acids: 5, 1
- Amino Acid Metabolism: 5, 5
- 4 hydroxyphenylacetate catabolism: 5, 1
- Glutamate metabolism: 5, 6
- Sulfur metabolism: 4, 3
- Methylglyoxal Metabolism: 4, 7
- Aromatic Compound degradation: 4, 1
- NAD Metabolism: 4, 2
- Glycerolipid metabolism: 3, 5
- Carbohydrates and related molecules: 3, 4
- Nucleotides: 3, 3
- Putative Transporters: 3, 0
- Glycine, serine, alanine, and threonine metabolism: 3, 2
- Valine, leucine and isoleucine degradation: 3, 4
- Vitamins and Cofactor Biosynthesis: 2, 1
- Respiratory chain: 2, 1
- Glycine, serine and threonine metabolism: 2, 3
- Alternate Carbon and Nitrogen source, Amines and Polyamines Metabolism: 2, 3
- Riboflavin metabolism: 2, 2
- Energy Metabolism: 2, 0
- Glyoxylate and dicarboxylate metabolism: 2, 3
- Central Metabolism: 2, 2
- Fructose and mannose metabolism: 2, 3
- Biomass and maintenance functions: 2, 3
- Gluconeogenesis: 2, 1
- Respiration: 2, 1
- Xylan Metabolism: 2, 2
- Benzoate degradation: 1, 0
- Urea cycle and metabolism of amino groups: 1, 1
- Aminosugars metabolism: 1, 0
- Fatty Acid Degradation: 1, 1
- Propanoate metabolism: 1, 1
- Thiamine metabolism: 1, 0
- IMP Biosynthesis: 1, 2
- Redox Metabolism: 1, 2
- ROS Detoxification: 1, 1
- Cellulose Metabolism: 1, 1
- Other Amino Acid Metabolism: 1, 1
- Tetrahydrobiopterin: 1, 1
- Fatty acid activation: 1, 1
- Methane metabolism: 1, 2
- Photosynthesis: 1, 0
- Glyoxylate Metabolism: 1, 1
- Glutathione metabolism: 1, 1
- Butanoate metabolism: 1, 1
- Terpenoid backbone biosynthesis: 1, 2
- Laminarine Metabolism: 1, 1
- Starch and sucrose metabolism: 1, 1
- Polyprenyl Metabolism: 1, 1
- 1 2 Propanediol Catabolism: 1, 0
- Wood Ljungadhl Pathway: 1, 0
- Other: 1, 0
- Nitrite metabolism: 1, 1
- Photorespiration/Glyoxylate Degredation: 1, 1
- Aromatic Acid Breakdown: 1, 1
- TCA cycle: 1, 1
- Homogentisate Pathway: 1, 1
- Galactose metabolism: 1, 1
- Raffinose Metabolism: 1, 1
- Alternate Carbon source: 1, 1
- Secondary transporters: 1, 1
- Alanine, aspartate and glutamate metabolism: 1, 1
- SUCC transport: 1, 1
- Cofactor and Prosthetic Group Metabolism: 1, 5
- Tryptophan metabolism: 1, 3
- UREA CYCLE: 1, 3

Biomass reaction Biomass reaction: 0.000215957 10-Formyltetrahydrofolate + 0.497466 L-Alanine + 0.000215957 S-Adenosyl-L-methionine + 0.286451 L-Arginine + 0.233442 L-Asparagine + 0.233442 L-Aspartate + 52.4155 ATP + 0.00504062 Calcium + 0.00504062 Chloride + 0.000557809 Coenzyme A + 9.68419e-05 Co2+ + 0.129292 CTP + 0.000686609 Cu2+ + 0.0886878 L-Cysteine + 0.0253397 DATP + 0.0261638 DCTP + 0.0261638 DGTP + 0.0253397 DTTP + 0.000215957 Flavin adenine dinucleotide oxidized + 0.00650293 Fe2+ + 0.00756142 Fe3+ + 0.254849 L-Glutamine + 0.254849 L-Glutamate + 0.59329 Glycine + 0.208303 GTP + 47.0666 H2O + 0.0917461 L-Histidine + 0.281354 L-Isoleucine + 0.189029 Potassium + 0.436303 L-Leucine + 0.332324 L-Lysine + 0.148832 L-Methionine + 0.00840103 Magnesium + 0.000215957 5,10-Methylenetetrahydrofolate + 0.000669178 Mn2+ + 9.68419e-05 Menaquinol 8 + 0.00177318 Nicotinamide adenine dinucleotide + 0.000432883 Nicotinamide adenine dinucleotide phosphate + 0.179414 L-Phenylalanine + 0.214074 L-Proline + 0.000215957 Pyridoxal 5'-phosphate + 0.000215957 Riboflavin + 0.208977 L-Serine + 0.004201 Sulfate + 0.000215957 5,6,7,8-Tetrahydrofolate + 0.000215957 Thiamine diphosphate + 0.245675 L-Threonine + 0.0550478 L-Tryptophan + 0.133541 L-Tyrosine + 0.0968419 Undecaprenyl-diphospho-N-acetylmuramoyl-(N-acetylglucosamine)-L-ala-D-glu-meso-2,6-diaminopimeloyl-D-ala-D-ala + 0.139553 UTP + 0.409798 L-Valine + 0.000330231 Zinc => 52.2462 ADP + 52.2462 H+ + 52.242 Phosphate + 0.749462 Diphosphate